Pathway: Cyanoamino acid metabolism - Ignisphaera aggregans
KEGG pathway iag00460
Organism: Ignisphaera aggregans (Prokaryotes > Archaea > Thermoproteota > Ignisphaera)
The steps and any description are KEGG's general ones. This genome's genes are matched to them by orthology.
Class: Metabolism > Metabolism of other amino acids

Reactions
* L-Asparagine => L-Aspartate. L-Asparagine + H2O <=> L-Aspartate + Ammonia (R00485, EC 3.5.1.1). Catalysed by L-asparaginase / beta-aspartyl-peptidase: Igag_0237.
* Dhurrin => (S)-4-Hydroxymandelonitrile. Dhurrin + H2O <=> (S)-4-Hydroxymandelonitrile + beta-D-Glucose (R10035, EC 3.2.1.21). Catalysed by beta-glucosidase: Igag_0910, Igag_1800.
* Glycine <=> L-Serine. 5,10-Methylenetetrahydrofolate + Glycine + H2O <=> Tetrahydrofolate + L-Serine (R00945, EC 2.1.2.1). Catalysed by glycine hydroxymethyltransferase: Igag_1301.
* Prunasin => Mandelonitrile. Prunasin + H2O <=> Mandelonitrile + D-Glucose (R02558, EC 3.2.1.21). Catalysed by beta-glucosidase: Igag_0910, Igag_1800.
* Amygdalin => Prunasin. Prunasin + D-Glucose <=> Amygdalin + H2O (R02985, EC 3.2.1.21). Catalysed by beta-glucosidase: Igag_0910, Igag_1800.
* Lotaustralin => (2R)-2-Hydroxy-2-methylbutanenitrile. Lotaustralin + H2O <=> (2R)-2-Hydroxy-2-methylbutanenitrile + beta-D-Glucose (R10039, EC 3.2.1.21). Catalysed by beta-glucosidase: Igag_0910, Igag_1800.
* Linamarin => Acetone cyanohydrin. Linamarin + H2O <=> Acetone cyanohydrin + beta-D-Glucose (R10040, EC 3.2.1.21). Catalysed by beta-glucosidase: Igag_0910, Igag_1800.

Compounds on the reference map, across all species
Ammonia; Glycine; L-Aspartate; L-Serine; L-Phenylalanine; L-Tyrosine; L-Cysteine; L-Asparagine; L-Valine; Glutamate; L-Isoleucine; Formamide; Mandelonitrile; Prunasin; Hydrogen cyanide; Alanine; Linamarin; 3-Cyano-L-alanine; Acetone cyanohydrin; N-Hydroxy-L-tyrosine; (E)-2-Methylpropanal oxime; (S)-4-Hydroxymandelonitrile; (E)-4-Hydroxyphenylacetaldoxime; Dhurrin; 3-Aminopropiononitrile; gamma-Glutamyl-beta-cyanoalanine; alpha-Aminopropiononitrile; gamma-Amino-gamma-cyanobutanoate; gamma-Glutamyl-beta-aminopropiononitrile; Amygdalin; Lotaustralin; N,N-Dihydroxy-L-tyrosine; Phenylacetonitrile; (Z)-Phenylacetaldehyde oxime; (2R)-2-Hydroxy-2-methylbutanenitrile; (E)-2-Methylbutanal oxime; N-Hydroxy-L-phenylalanine; (E)-Phenylacetaldoxime; N,N-Dihydroxy-L-phenylalanine; N-Hydroxy-L-isoleucine; N,N-Dihydroxy-L-isoleucine; (Z)-2-Methylbutanal oxime; N-Hydroxy-L-valine; N,N-Dihydroxy-L-valine; (Z)-2-Methylpropanal oxime

Related pathways
* Alanine, aspartate and glutamate metabolism; Glycine, serine and threonine metabolism; Cysteine and methionine metabolism; Valine, leucine and isoleucine biosynthesis; Tyrosine metabolism; Phenylalanine metabolism; Selenocompound metabolism; Glutathione metabolism
